MapMan bin: Protein biosynthesis > ribosome biogenesis > large ribosomal subunit (LSU) > LSU processome > pre-60S ribosomal subunit nuclear assembly
Species: Brassica rapa
Database: MapMan bin assignment (PLAZA 5.0)
Identifier: 17.1.2.2.1
Parent bin: Protein biosynthesis > ribosome biogenesis > large ribosomal subunit (LSU) > LSU processome
Child terms with annotated genes: Protein biosynthesis > ribosome biogenesis > large ribosomal subunit (LSU) > LSU processome > pre-60S ribosomal subunit nuclear assembly > assembly factor (SSF1) (2); Protein biosynthesis > ribosome biogenesis > large ribosomal subunit (LSU) > LSU processome > pre-60S ribosomal subunit nuclear assembly > PES-BOP1-WDR12 (PeBoW) complex (3); Protein biosynthesis > ribosome biogenesis > large ribosomal subunit (LSU) > LSU processome > pre-60S ribosomal subunit nuclear assembly > ARPF2-ARRS1 assembly complex (5); Protein biosynthesis > ribosome biogenesis > large ribosomal subunit (LSU) > LSU processome > pre-60S ribosomal subunit nuclear assembly > assembly factor (NLE) (4); Protein biosynthesis > ribosome biogenesis > large ribosomal subunit (LSU) > LSU processome > pre-60S ribosomal subunit nuclear assembly > assembly factor (RID3) (2); Protein biosynthesis > ribosome biogenesis > large ribosomal subunit (LSU) > LSU processome > pre-60S ribosomal subunit nuclear assembly > regulatory GTPase (NOG1) (3); Protein biosynthesis > ribosome biogenesis > large ribosomal subunit (LSU) > LSU processome > pre-60S ribosomal subunit nuclear assembly > regulatory GTPase (NUG2) (1); Protein biosynthesis > ribosome biogenesis > large ribosomal subunit (LSU) > LSU processome > pre-60S ribosomal subunit nuclear assembly > assembly factor (NOP4) (2); Protein biosynthesis > ribosome biogenesis > large ribosomal subunit (LSU) > LSU processome > pre-60S ribosomal subunit nuclear assembly > assembly factor (NSA1) (2); Protein biosynthesis > ribosome biogenesis > large ribosomal subunit (LSU) > LSU processome > pre-60S ribosomal subunit nuclear assembly > assembly factor (RPF1) (1); Protein biosynthesis > ribosome biogenesis > large ribosomal subunit (LSU) > LSU processome > pre-60S ribosomal subunit nuclear assembly > assembly factor (EBP2) (3); Protein biosynthesis > ribosome biogenesis > large ribosomal subunit (LSU) > LSU processome > pre-60S ribosomal subunit nuclear assembly > assembly factor (NOP16) (1); Protein biosynthesis > ribosome biogenesis > large ribosomal subunit (LSU) > LSU processome > pre-60S ribosomal subunit nuclear assembly > assembly factor (NOP15) (2); Protein biosynthesis > ribosome biogenesis > large ribosomal subunit (LSU) > LSU processome > pre-60S ribosomal subunit nuclear assembly > assembly factor (SMO4) (2); Protein biosynthesis > ribosome biogenesis > large ribosomal subunit (LSU) > LSU processome > pre-60S ribosomal subunit nuclear assembly > regulatory GTPase (NUG1/NSN1) (3)

Protein biosynthesis > ribosome biogenesis > large ribosomal subunit (LSU) > LSU processome > pre-60S ribosomal subunit nuclear assembly > assembly factor (SSF1) (2):
BraA06t25786Z, BraA09t36398Z

Protein biosynthesis > ribosome biogenesis > large ribosomal subunit (LSU) > LSU processome > pre-60S ribosomal subunit nuclear assembly > PES-BOP1-WDR12 (PeBoW) complex (3):
BraA03t10001Z, BraA03t11704Z, BraA05t19492Z

Protein biosynthesis > ribosome biogenesis > large ribosomal subunit (LSU) > LSU processome > pre-60S ribosomal subunit nuclear assembly > ARPF2-ARRS1 assembly complex (5):
- BraA03t11339Z
- BraA01t03270Z
- BraA05t19767Z
- BraA07t28669Z
- BraA04t18383Z

Protein biosynthesis > ribosome biogenesis > large ribosomal subunit (LSU) > LSU processome > pre-60S ribosomal subunit nuclear assembly > assembly factor (NLE) (4):
- BraA10t43107Z
- BraA02t06222Z
- BraA10t45027Z
- BraA10t45028Z

Protein biosynthesis > ribosome biogenesis > large ribosomal subunit (LSU) > LSU processome > pre-60S ribosomal subunit nuclear assembly > assembly factor (RID3) (2):
- BraA01t02404Z
- BraA06t24934Z

Protein biosynthesis > ribosome biogenesis > large ribosomal subunit (LSU) > LSU processome > pre-60S ribosomal subunit nuclear assembly > regulatory GTPase (NOG1) (3):
BraA10t42587Z BraA08t35576Z BraA06t23909Z

Protein biosynthesis > ribosome biogenesis > large ribosomal subunit (LSU) > LSU processome > pre-60S ribosomal subunit nuclear assembly > regulatory GTPase (NUG2) (1):
BraA06t23360Z

Protein biosynthesis > ribosome biogenesis > large ribosomal subunit (LSU) > LSU processome > pre-60S ribosomal subunit nuclear assembly > assembly factor (NOP4) (2):
BraA09t41211Z BraA04t17255Z

Protein biosynthesis > ribosome biogenesis > large ribosomal subunit (LSU) > LSU processome > pre-60S ribosomal subunit nuclear assembly > assembly factor (NSA1) (2):
BraA08t34469Z, BraA09t39216Z

Protein biosynthesis > ribosome biogenesis > large ribosomal subunit (LSU) > LSU processome > pre-60S ribosomal subunit nuclear assembly > assembly factor (RPF1) (1):
BraA09t35783Z

Protein biosynthesis > ribosome biogenesis > large ribosomal subunit (LSU) > LSU processome > pre-60S ribosomal subunit nuclear assembly > assembly factor (EBP2) (3):
BraA01t03380Z BraA03t13433Z BraA05t21488Z

Protein biosynthesis > ribosome biogenesis > large ribosomal subunit (LSU) > LSU processome > pre-60S ribosomal subunit nuclear assembly > assembly factor (NOP16) (1):
- BraA10t42428Z

Protein biosynthesis > ribosome biogenesis > large ribosomal subunit (LSU) > LSU processome > pre-60S ribosomal subunit nuclear assembly > assembly factor (NOP15) (2):
BraA02t04819Z, BraA10t45196Z

Protein biosynthesis > ribosome biogenesis > large ribosomal subunit (LSU) > LSU processome > pre-60S ribosomal subunit nuclear assembly > assembly factor (SMO4) (2):
BraA04t18540Z, BraA05t19165Z

Protein biosynthesis > ribosome biogenesis > large ribosomal subunit (LSU) > LSU processome > pre-60S ribosomal subunit nuclear assembly > regulatory GTPase (NUG1/NSN1) (3):
BraA03t12684Z BraA01t04401Z BraA05t22841Z
